Organism: Homo sapiens
Evidence: text mining, prediction, high-throughput screens or automatic expansion of pathway diagrams; not curated as such by hand

Text-mined or predicted regulation:
1. KAT2A (Histone acetyltransferase KAT2A) acts on [this gene product] [REACH; PMID 29410405]
2. KAT2B (Histone acetyltransferase KAT2B) acts on [this gene product] [REACH; PMID 29410405]
3. OGT (UDP-N-acetylglucosamine--peptide N-acetylglucosaminyltransferase 110 kDa subunit) acts on [this gene product] [Sparser; PMID 32060258]
4. PTK2B (Protein-tyrosine kinase 2-beta) acts on [this gene product] [RLIMS-P; PMID 28235572]
5. SIRT1 (NAD-dependent protein deacetylase sirtuin-1) acts on [this gene product] [REACH; PMID 29410405]
6. CEBPG (CCAAT/enhancer-binding protein gamma) induces transcription of [this gene product] [ExTRI; PMID 9125141]
7. EPAS1 (Endothelial PAS domain-containing protein 1) regulates transcription of [this gene product] [PAZAR, DoRothEA confidence D; PMID 20061373]
8. MLXIP (MLX-interacting protein) induces transcription of [this gene product] [ExTRI; PMID 16782875]
9. NR1H3 (Oxysterols receptor LXR-alpha) induces transcription of [this gene product] [ExTRI; PMID 22415873]
10. VEZF1 (Vascular endothelial zinc finger 1) induces transcription of [this gene product] [ExTRI; PMID 16311927]
11. Transcription factors without a cited paper, each regulates transcription of [this gene product]: BACH1, BACH2, BCL11A, BCL6, CLOCK, CREB1, CREB3L1, CTCFL, CXXC4, EBF1, ELF1, ELK1, ELK4, ERG, ETV1, FLI1, FOXP2, GABPA, GFI1B, HMGN3, HSF1, KDM5B, KLF1, KLF13, KLF5, KLF9, MAF, MAZ, MEF2C, MYB, MYCN, MYNN, NFKB1, NFYA, NRF1, PAX5, PAX8, PBX3, POU2F2, RARA, REST, SIX5, SOX9, SP1, STAT2, TCF12, TCF3, TEAD2, USF1, USF2, YY1, ZBTB11, ZBTB33, ZEB1, ZFX, ZNF207, ZNF750 [ReMap, DoRothEA confidence D]; BATF [ENCODE-proximal, ReMap, DoRothEA confidence D]; BHLHE40, FOSL2 [ARACNe-GTEx, ReMap, DoRothEA confidence C]; CTCF [ENCODE-proximal, PAZAR, DoRothEA confidence D]; E2F1 [HOCOMOCO, PAZAR, ReMap, DoRothEA confidence B]; E2F4 [HOCOMOCO, JASPAR, PAZAR, ReMap, DoRothEA confidence B]; E2F6, MAX, MXI1 [HOCOMOCO, JASPAR, ReMap, DoRothEA confidence C]; EGR1, ETS1, MITF, STAT1 [PAZAR, ReMap, DoRothEA confidence B]; ESR1, FOS, FOXA1, GATA2, HNF4A, SOX2, SPI1, TFAP2C [PAZAR, DoRothEA confidence D]; KLF4, MNT, MYC [JASPAR, ReMap, DoRothEA confidence C]; NFIC, TFAP2A [RegNetwork, TRED, DoRothEA confidence D]; RELA [ARACNe-GTEx, HOCOMOCO, ReMap, DoRothEA confidence B]; TFDP1, TP63 [HOCOMOCO, ReMap, DoRothEA confidence C]
12. Phosphorylation at Ser172 by OGT [Sparser; PMID 32060258]
13. Phosphorylation at Ser461 by SIRT1 [REACH; PMID 29410405]; KAT2A [REACH; PMID 29410405]; KAT2B [REACH; PMID 29410405]; PTK2B [RLIMS-P; PMID 28235572]

Target: PFKFB3
Identifier: Q16875
Protein name: 6-phosphofructo-2-kinase/fructose-2,6-bisphosphatase 3